Other glycan degradation - Streptomyces aurantiacus
KEGG pathway sgm00511
Organism: Streptomyces aurantiacus (Prokaryotes > Bacteria > Actinomycetota > Streptomyces)
Derived from the reference map by orthology, which does not show that the pathway is active here.
Class: Metabolism > Glycan biosynthesis and metabolism

Genes
  GCM10017557_13500: neuramidase [K01186; EC 3.2.1.18]
  GCM10017557_59510: hypothetical protein [K01186; EC 3.2.1.18]
  GCM10017557_12620: beta-galactosidase [K01190; EC 3.2.1.23]
  GCM10017557_14560: beta-galactosidase [K01190; EC 3.2.1.23]
  lacZ (GCM10017557_16440): beta-galactosidase [K01190; EC 3.2.1.23]
  GCM10017557_30280: hypothetical protein [K12373; EC 3.2.1.52]
  GCM10017557_51350: beta-N-acetylhexosaminidase [K12373; EC 3.2.1.52]
  GCM10017557_52920: beta-N-acetylhexosaminidase [K12373; EC 3.2.1.52]
  GCM10017557_78430: beta-hexosaminidase [K12373; EC 3.2.1.52]
  GCM10017557_08980: alpha-mannosidase [K01191; EC 3.2.1.24]
  GCM10017557_12550: alpha-mannosidase [K01191; EC 3.2.1.24]
  GCM10017557_75440: glycosyl hydrolase [K01206; EC 3.2.1.51]
